Organism: Arabidopsis thaliana
Source: MapMan bin assignment (Mercator4 X4, Ensembl Plants 39)

Genes assigned to this bin (1):
- RAD54 (DNA repair/recombination protein)

MapMan bin: Chromatin organisation > chromatin remodeling complexes > ATPase core components > Rad54-like group > Rad54 chromatin remodeling factor
Identifier: 12.4.1.3.1
Parent bin: Chromatin organisation > chromatin remodeling complexes > ATPase core components > Rad54-like group
